Organism: Oryza sativa Kitaake
Source: MapMan bin assignment (PLAZA 5.0)

Genes assigned to this bin (2):
- OsKitaake02g003400
- OsKitaake06g004400

MapMan bin: Photosynthesis > photophosphorylation > linear electron flow > ferredoxin-NADP reductase (FNR) activity > ferredoxin-NADP oxidoreductase
Identifier: 1.1.5.2.1
Parent bin: Photosynthesis > photophosphorylation > linear electron flow > ferredoxin-NADP reductase (FNR) activity
